Bisphenol degradation in Oryzias latipes
Subsystem of Path2Models BMID000000140257, a genome-scale metabolic model of Oryzias latipes. It holds 1 reaction and 1 gene.
The model assigns no subsystems; reactions are grouped by the KEGG pathway of their KEGG reaction, so a group may be only a fragment of its pathway. Arrows are two-way because the pipeline did not curate directions.

1. aryl-ester hydrolase, EC 3.1.1.2
   H2O + 4-hydroxyphenyl acetate ⇌ H(+) + acetate + hydroquinone  (intracellular)
   Genes: LOC101174858